Menaquinone biosynthesis in Brevinematales bacterium NS

Genome GCA_025266855.1 (Spirochaetota); 3 of 12 orthologous groups present.

- MenH, 2-succinyl-6-hydroxy-2,4-cyclohexadiene-1-carboxylate synthase (COG0596; EC 4.2.99.20): BREVNS_0973 (QJR21723.1, 243 aa)
  5-enolpyruvoyl-6-hydroxy-2-succinyl-cyclohex-3-ene-1-carboxylate = (1R,6R)-6-hydroxy-2-succinyl-cyclohexa-2,4-diene-1-carboxylate + pyruvate
- FadM, 1,4-dihydroxy-2-naphthoyl-CoA hydrolase (COG0824; EC 3.1.2.28): BREVNS_1524 (QJR22274.1, 155 aa), BREVNS_2049 (QJR22799.1, 139 aa)
  1,4-dihydroxy-2-naphthoyl-CoA + H2O = 1,4-dihydroxy-2-naphthoate + CoA + H(+)
- MtnN, Futalosine hydrolase (COG0775; EC 3.2.2.26): BREVNS_2393 (QJR23143.1, 240 aa)
  futalosine + H2O = dehypoxanthine futalosine + hypoxanthine
Not found in this genome: MenF (COG1169), MenD (COG1165), MenC (COG1441), MenE/FadK (COG0318), MenB (COG0447), MenA (COG1575), MqnA (COG1427), Add (COG1816), MqnD (COG2107)
